Regulon: HL.SW.v1.0.G034357 targets
Species: Humulus lupulus
Database: PlantRegMap
Method: promoter scan with the factor's binding motif, no further support

Genes with the motif in their promoter (332):
HL.SW.v1.0.G032823, HL.SW.v1.0.G019223, HL.SW.v1.0.G020153, HL.SW.v1.0.G015734, HL.SW.v1.0.G025296, HL.SW.v1.0.G030504, HL.SW.v1.0.G002201, HL.SW.v1.0.G008573, HL.SW.v1.0.G009837, HL.SW.v1.0.G038362, HL.SW.v1.0.G033075, HL.SW.v1.0.G025179, HL.SW.v1.0.G044226, HL.SW.v1.0.G042158, HL.SW.v1.0.G030975, HL.SW.v1.0.G043687, HL.SW.v1.0.G020333, HL.SW.v1.0.G012362, HL.SW.v1.0.G010720, HL.SW.v1.0.G017462, HL.SW.v1.0.G011628, HL.SW.v1.0.G019171, HL.SW.v1.0.G008715, HL.SW.v1.0.G007055, HL.SW.v1.0.G034278,
HL.SW.v1.0.G020438, HL.SW.v1.0.G028962, HL.SW.v1.0.G039659, HL.SW.v1.0.G039064, HL.SW.v1.0.G032407, HL.SW.v1.0.G035717, HL.SW.v1.0.G013226, HL.SW.v1.0.G046650, HL.SW.v1.0.G010254, HL.SW.v1.0.G021739, HL.SW.v1.0.G002514, HL.SW.v1.0.G009869, HL.SW.v1.0.G006816, HL.SW.v1.0.G034965, HL.SW.v1.0.G034644, HL.SW.v1.0.G035249, HL.SW.v1.0.G007633, HL.SW.v1.0.G007106, HL.SW.v1.0.G022979, HL.SW.v1.0.G021583, HL.SW.v1.0.G039085, HL.SW.v1.0.G023002, HL.SW.v1.0.G033659, HL.SW.v1.0.G029110, HL.SW.v1.0.G018236,
HL.SW.v1.0.G035705, HL.SW.v1.0.G043776, HL.SW.v1.0.G011475, HL.SW.v1.0.G023727, HL.SW.v1.0.G024903, HL.SW.v1.0.G008176, HL.SW.v1.0.G040002, HL.SW.v1.0.G026550, HL.SW.v1.0.G044353, HL.SW.v1.0.G041526, HL.SW.v1.0.G024577, HL.SW.v1.0.G003115, HL.SW.v1.0.G002625, HL.SW.v1.0.G022993, HL.SW.v1.0.G003282, HL.SW.v1.0.G026692, HL.SW.v1.0.G040489, HL.SW.v1.0.G042644, HL.SW.v1.0.G012974, HL.SW.v1.0.G017372, HL.SW.v1.0.G023641, HL.SW.v1.0.G023536, HL.SW.v1.0.G005338, HL.SW.v1.0.G026846, HL.SW.v1.0.G007583,
HL.SW.v1.0.G010251, HL.SW.v1.0.G013599, HL.SW.v1.0.G009971, HL.SW.v1.0.G015567, HL.SW.v1.0.G034921, HL.SW.v1.0.G038206, HL.SW.v1.0.G038482, HL.SW.v1.0.G010208, HL.SW.v1.0.G031384, HL.SW.v1.0.G033695, HL.SW.v1.0.G035684, HL.SW.v1.0.G023213, HL.SW.v1.0.G034274, HL.SW.v1.0.G045873, HL.SW.v1.0.G004468, HL.SW.v1.0.G005717, HL.SW.v1.0.G002097, HL.SW.v1.0.G024996, HL.SW.v1.0.G017652, HL.SW.v1.0.G033123, HL.SW.v1.0.G007042, HL.SW.v1.0.G019681, HL.SW.v1.0.G013965, HL.SW.v1.0.G033632, HL.SW.v1.0.G021329,
HL.SW.v1.0.G005157, HL.SW.v1.0.G029682, HL.SW.v1.0.G037223, HL.SW.v1.0.G004683, HL.SW.v1.0.G042642, HL.SW.v1.0.G044360, HL.SW.v1.0.G035695, HL.SW.v1.0.G041186, HL.SW.v1.0.G033042, HL.SW.v1.0.G015020, HL.SW.v1.0.G040746, HL.SW.v1.0.G039660, HL.SW.v1.0.G035295, HL.SW.v1.0.G017721, HL.SW.v1.0.G043066, HL.SW.v1.0.G043766, HL.SW.v1.0.G002661, HL.SW.v1.0.G045954, HL.SW.v1.0.G003557, HL.SW.v1.0.G042557, HL.SW.v1.0.G000271, HL.SW.v1.0.G004884, HL.SW.v1.0.G015384, HL.SW.v1.0.G001374, HL.SW.v1.0.G007384,
HL.SW.v1.0.G037843, HL.SW.v1.0.G030269, HL.SW.v1.0.G032117, HL.SW.v1.0.G021718, HL.SW.v1.0.G003750, HL.SW.v1.0.G036375, HL.SW.v1.0.G029525, HL.SW.v1.0.G008700, HL.SW.v1.0.G021207, HL.SW.v1.0.G008822, HL.SW.v1.0.G032151, HL.SW.v1.0.G019200, HL.SW.v1.0.G019372, HL.SW.v1.0.G042043, HL.SW.v1.0.G003830, HL.SW.v1.0.G030313, HL.SW.v1.0.G039124, HL.SW.v1.0.G044280, HL.SW.v1.0.G038033, HL.SW.v1.0.G017035, HL.SW.v1.0.G036874, HL.SW.v1.0.G044701, HL.SW.v1.0.G016582, HL.SW.v1.0.G038656, HL.SW.v1.0.G011447,
HL.SW.v1.0.G010036, HL.SW.v1.0.G034716, HL.SW.v1.0.G030294, HL.SW.v1.0.G020330, HL.SW.v1.0.G006174, HL.SW.v1.0.G002381, HL.SW.v1.0.G007059, HL.SW.v1.0.G003243, HL.SW.v1.0.G039724, HL.SW.v1.0.G005570, HL.SW.v1.0.G046063, HL.SW.v1.0.G003915, HL.SW.v1.0.G043149, HL.SW.v1.0.G000315, HL.SW.v1.0.G034295, HL.SW.v1.0.G000455, HL.SW.v1.0.G034972, HL.SW.v1.0.G020666, HL.SW.v1.0.G038192, HL.SW.v1.0.G013373, HL.SW.v1.0.G014407, HL.SW.v1.0.G024736, HL.SW.v1.0.G018766, HL.SW.v1.0.G045438, HL.SW.v1.0.G031293,
HL.SW.v1.0.G029990, HL.SW.v1.0.G005143, HL.SW.v1.0.G004816, HL.SW.v1.0.G038755, HL.SW.v1.0.G040077, HL.SW.v1.0.G022357, HL.SW.v1.0.G027813, HL.SW.v1.0.G007321, HL.SW.v1.0.G016324, HL.SW.v1.0.G002046, HL.SW.v1.0.G042073, HL.SW.v1.0.G013162, HL.SW.v1.0.G044587, HL.SW.v1.0.G040542, HL.SW.v1.0.G015155, HL.SW.v1.0.G032919, HL.SW.v1.0.G003215, HL.SW.v1.0.G044960, HL.SW.v1.0.G036781, HL.SW.v1.0.G026385, HL.SW.v1.0.G003556, HL.SW.v1.0.G037428, HL.SW.v1.0.G004009, HL.SW.v1.0.G023679, HL.SW.v1.0.G006219,
HL.SW.v1.0.G008606, HL.SW.v1.0.G037073, HL.SW.v1.0.G034939, HL.SW.v1.0.G034811, HL.SW.v1.0.G008023, HL.SW.v1.0.G025005, HL.SW.v1.0.G037564, HL.SW.v1.0.G013395, HL.SW.v1.0.G043728, HL.SW.v1.0.G044926, HL.SW.v1.0.G023183, HL.SW.v1.0.G045074, HL.SW.v1.0.G029014, HL.SW.v1.0.G030361, HL.SW.v1.0.G034548, HL.SW.v1.0.G035577, HL.SW.v1.0.G036512, HL.SW.v1.0.G027805, HL.SW.v1.0.G015718, HL.SW.v1.0.G023798, HL.SW.v1.0.G006407, HL.SW.v1.0.G033382, HL.SW.v1.0.G039027, HL.SW.v1.0.G022019, HL.SW.v1.0.G019005,
HL.SW.v1.0.G024658, HL.SW.v1.0.G010461, HL.SW.v1.0.G001409, HL.SW.v1.0.G022267, HL.SW.v1.0.G035412, HL.SW.v1.0.G009778, HL.SW.v1.0.G022101, HL.SW.v1.0.G028250, HL.SW.v1.0.G023047, HL.SW.v1.0.G004811, HL.SW.v1.0.G036704, HL.SW.v1.0.G016432, HL.SW.v1.0.G039742, HL.SW.v1.0.G026394, HL.SW.v1.0.G028886, HL.SW.v1.0.G038059, HL.SW.v1.0.G026884, HL.SW.v1.0.G006854, HL.SW.v1.0.G023989, HL.SW.v1.0.G025556, HL.SW.v1.0.G034705, HL.SW.v1.0.G012339, HL.SW.v1.0.G040815, HL.SW.v1.0.G013210, HL.SW.v1.0.G017463,
HL.SW.v1.0.G041364, HL.SW.v1.0.G028824, HL.SW.v1.0.G037483, HL.SW.v1.0.G001580, HL.SW.v1.0.G005421, HL.SW.v1.0.G043840, HL.SW.v1.0.G030118, HL.SW.v1.0.G000204, HL.SW.v1.0.G002025, HL.SW.v1.0.G002780, HL.SW.v1.0.G023627, HL.SW.v1.0.G014056, HL.SW.v1.0.G012443, HL.SW.v1.0.G017375, HL.SW.v1.0.G028609, HL.SW.v1.0.G018226, HL.SW.v1.0.G002408, HL.SW.v1.0.G046657, HL.SW.v1.0.G039793, HL.SW.v1.0.G045770, HL.SW.v1.0.G006164, HL.SW.v1.0.G037389, HL.SW.v1.0.G002064, HL.SW.v1.0.G019880, HL.SW.v1.0.G021568,
HL.SW.v1.0.G037577, HL.SW.v1.0.G001325, HL.SW.v1.0.G030666, HL.SW.v1.0.G004088, HL.SW.v1.0.G023045, HL.SW.v1.0.G043358, HL.SW.v1.0.G010252, HL.SW.v1.0.G004449, HL.SW.v1.0.G038600, HL.SW.v1.0.G026624, HL.SW.v1.0.G009022, HL.SW.v1.0.G001347, HL.SW.v1.0.G018996, HL.SW.v1.0.G011705, HL.SW.v1.0.G041449, HL.SW.v1.0.G020695, HL.SW.v1.0.G012823, HL.SW.v1.0.G032945, HL.SW.v1.0.G033110, HL.SW.v1.0.G004181, HL.SW.v1.0.G007523, HL.SW.v1.0.G014883, HL.SW.v1.0.G043071, HL.SW.v1.0.G036186, HL.SW.v1.0.G009998,
HL.SW.v1.0.G028163, HL.SW.v1.0.G034643, HL.SW.v1.0.G042662, HL.SW.v1.0.G014795, HL.SW.v1.0.G018513, HL.SW.v1.0.G024442, HL.SW.v1.0.G000599, HL.SW.v1.0.G014463, HL.SW.v1.0.G019541, HL.SW.v1.0.G022363, HL.SW.v1.0.G020693, HL.SW.v1.0.G023359, HL.SW.v1.0.G044823, HL.SW.v1.0.G035280, HL.SW.v1.0.G002256, HL.SW.v1.0.G010287, HL.SW.v1.0.G029420, HL.SW.v1.0.G000871, HL.SW.v1.0.G016555, HL.SW.v1.0.G029716, HL.SW.v1.0.G018097, HL.SW.v1.0.G028775, HL.SW.v1.0.G005640, HL.SW.v1.0.G010074, HL.SW.v1.0.G014891,
HL.SW.v1.0.G040610, HL.SW.v1.0.G019403, HL.SW.v1.0.G024207, HL.SW.v1.0.G042476, HL.SW.v1.0.G016126, HL.SW.v1.0.G015114, HL.SW.v1.0.G008943
